Carbohydrate-active enzymes of one genome, by CAZy family (locus or protein name [GenBank protein]).
Glycoside Hydrolases (GH) in 65 proteins; GlycosylTransferases (GT) in 45 proteins; Polysaccharide Lyases (PL) in 1 proteins; Carbohydrate Esterases (CE) in 5 proteins; Carbohydrate-Binding Modules (CBM) in 13 proteins

GH1 (7): FFY44_13495 [QCU86121.1]; FFY44_14595 [QCU86318.1]; FFY44_15905 (AscB) [QCU86558.1]; FFY44_25495 [QCU88247.1]; FFY44_12040 [QCU85860.1]; FFY44_13405 [QCU86105.1]; FFY44_12445 [QCU85928.1]
GH2 (2): FFY44_21615 [QCU87553.1]; FFY44_22810 [QCU87765.1]
GH3 (2): FFY44_15945 (BglX) [QCU86565.1]; FFY44_24155 (NagZ) [QCU88005.1]
GH4 (7): FFY44_22875 [QCU87777.1]; FFY44_05845 [QCU84755.1]; FFY44_05120 [QCU84633.1]; FFY44_23275 [QCU87849.1]; FFY44_07910 [QCU85120.1]; FFY44_21190 [QCU87479.1]; FFY44_08285 [QCU85184.1]
GH5+CBM35 (1): FFY44_13400 [QCU86104.1]
GH8 (1): FFY44_09010 (BcsZ) [QCU85308.1]
GH13 (4): FFY44_20330 [QCU87326.1]; FFY44_17140 (AmyA) [QCU86765.1]; FFY44_05110 (TreC) [QCU84631.1]; FFY44_08705 [QCU85258.1]
GH18 (1): FFY44_23445 [QCU87879.1]
GH23 (5): FFY44_17760 (EmtA) [QCU86875.1]; FFY44_14285 (MltF) [QCU86260.1]; FFY44_06155 [QCU84814.1]; FFY44_04125 (SltY) [QCU84470.1]; FFY44_11765 (MltC) [QCU88438.1]
GH23+CBM50+CBM50 (1): FFY44_02965 (MltD) [QCU84261.1]
GH24 (1): FFY44_23690 [QCU87923.1]
GH31 (2): FFY44_25470 [QCU88242.1]; FFY44_08275 (YicI) [QCU85182.1]
GH32 (2): FFY44_01350 [QCU83976.1]; FFY44_12385 [QCU88444.1]
GH36 (1): FFY44_07360 [QCU85020.1]
GH37 (2): FFY44_17770 [QCU86877.1]; FFY44_09075 (TreF) [QCU85320.1]
GH42 (2): FFY44_01755 [QCU84050.1]; FFY44_05310 [QCU84666.1]
GH43 (1): FFY44_03540 [QCU84358.1]
GH43+CBM91 (2): FFY44_04825 [QCU84584.1]; FFY44_11605 [QCU85784.1]
GH53 (1): FFY44_01760 [QCU84051.1]
GH77 (1): FFY44_09555 (MalQ) [QCU85410.1]
GH78 (2): FFY44_20065 [QCU87278.1]; FFY44_20400 [QCU87339.1]
GH102 (1): FFY44_12880 (MltA) [QCU86009.1]
GH103 (1): FFY44_13580 (MltB) [QCU86138.1]
GH105 (1): FFY44_17305 [QCU86791.1]
GH186 (2): FFY44_24365 (MdoG) [QCU88570.1]; FFY44_19755 [QCU87219.1]
GHnc (7): FFY44_16225 [QCU86615.1]; FFY44_08710 [QCU85259.1]; FFY44_25910 [QCU88580.1]; FFY44_16665 [QCU86688.1]; FFY44_28750 [QCU89053.1]; FFY44_22670 (fragment) [QCU87740.1]; FFY44_24200 (YceG) [QCU88565.1]
GT2 (12): FFY44_08950 (BcsA) [QCU85298.1]; FFY44_08505 [QCU85223.1]; FFY44_16325 [QCU86632.1]; FFY44_22780 [QCU87759.1]; FFY44_16240 [QCU86618.1]; FFY44_08580 [QCU85237.1]; FFY44_09000 (BcsA) [QCU88416.1]; FFY44_16315 [QCU86631.1]; FFY44_09250 (ArnC) [QCU85352.1]; FFY44_24360 (MdoH) [QCU88039.1]; FFY44_05795 (PgaC) [QCU84745.1]; FFY44_08515 [QCU85225.1]
GT4 (4): FFY44_08520 [QCU85226.1]; FFY44_16320 [QCU88474.1]; FFY44_08525 [QCU85227.1]; FFY44_16235 [QCU86617.1]
GT4+GT2 (1): FFY44_04845 [QCU84587.1]
GT5 (1): FFY44_09515 (GlgA) [QCU85402.1]
GT9 (5): FFY44_08555 (RfaC) [QCU85232.1]; FFY44_08540 (fragment) [QCU85230.1]; FFY44_23550 [QCU87899.1]; FFY44_08530 (RfaQ) [QCU85228.1]; FFY44_08560 (RfaF) [QCU85233.1]
GT19 (1): FFY44_03120 (LpxB) [QCU84282.1]
GT20 (1): FFY44_17290 (OtsA) [QCU86788.1]
GT26 (1): FFY44_06880 (RffM) [QCU84936.1]
GT28 (1): FFY44_03640 (MurG) [QCU84378.1]
GT30 (1): FFY44_08510 [QCU85224.1]
GT35 (3): FFY44_24720 [QCU88101.1]; FFY44_09520 [QCU85403.1]; FFY44_09550 (MalP) [QCU85409.1]
GT51 (3): FFY44_09650 (MrcA) [QCU85427.1]; FFY44_03280 (MrcB) [QCU84312.1]; FFY44_10435 (MtgA) [QCU85577.1]
GT56 (1): FFY44_06890 [QCU84938.1]
GT73 (1): FFY44_08550 [QCU85231.1]
GT83 (1): FFY44_09265 (ArnT) [QCU85355.1]
GT107+GT107 (1): FFY44_28905 [QCU89077.1]
GT111+GT8 (1): FFY44_16305 [QCU86629.1]
GT119 (2): FFY44_03645 (FtsW) [QCU84379.1]; FFY44_00555 (MrdB) [QCU83831.1]
GT120 (1): FFY44_06885 (WzyE) [QCU84937.1]
GT121 (1): FFY44_08545 [QCU88411.1]
PL22 (1): FFY44_12360 [QCU85913.1]
CE4 (1): FFY44_20605 (PuuE) [QCU87377.1]
CE4+GH153 (1): FFY44_05790 (PgaB) [QCU84744.1]
CE8 (1): FFY44_25820 [QCU88310.1]
CE9 (1): FFY44_00390 (NagA) [QCU83809.1]
CE11 (1): FFY44_03610 (LpxC) [QCU84372.1]
CBM34+GH13 (1): FFY44_02205 (MalZ) [QCU84134.1]
CBM41+CBM48+GH13 (1): FFY44_03295 (PulA) [QCU84314.1]
CBM48+GH13 (2): FFY44_09500 (GlgB) [QCU85399.1]; FFY44_09505 (GlgX) [QCU85400.1]
CBM50 (4): FFY44_12130 [QCU85877.1]; FFY44_20945 (LysM) [QCU87437.1]; FFY44_17395 (MepM) [QCU86809.1]; FFY44_13200 (NlpD) [QCU86069.1]

The entry described above is Klebsiella pneumoniae subsp. pneumoniae KpvST15_NDM.